One subsystem of Xam_Biomass&Xanthan(completed_mar15)_model (davidoctaviobotero/Xpm_metabolic_model), a genome-scale metabolic model of Xanthomonas phaseoli pv. manihotis str. CIO151: 63 reactions and 17 genes.
The model file names no subsystems; reactions are grouped by the subsystem or pathway that their identifiers have in BiGG, VMH, KEGG or MetaCyc, so a group may be only a fragment of its pathway.

1. CDP-diacylglycerol synthetase (n-C14:0), EC 2.7.7.41
   CDP-1,2-ditetradecanoylglycerol + Diphosphate ⇌ CTP C9H12N3O14P3 + H+ + 1,2-ditetradecanoyl-sn-glycerol 3-phosphate  (cytosol)
   Genes: 1185660.4.peg.503 or 1185660.4.peg.1658

2. CDP-diacylglycerol synthetase (n-C12:0), EC 2.7.7.41
   CDP-1,2-didodecanoylglycerol + Diphosphate ⇌ CTP C9H12N3O14P3 + 1,2-didodecanoyl-sn-glycerol 3-phosphate  (cytosol)
   Genes: 1185660.4.peg.503 or 1185660.4.peg.1658

3. CDP-diacylglycerol synthetase (n-C14:1), EC 2.7.7.41
   CDP-1,2-ditetradec-7-enoylglycerol + Diphosphate ⇌ CTP C9H12N3O14P3 + 1,2-ditetradec-7-enoyl-sn-glycerol 3-phosphate  (cytosol)
   Genes: 1185660.4.peg.1658 or 1185660.4.peg.503

4. CDP-diacylglycerol synthetase (n-C16:0), EC 2.7.7.41
   CDP-1,2-dihexadecanoylglycerol + Diphosphate ⇌ CTP C9H12N3O14P3 + H+ + 1,2-dihexadecanoyl-sn-glycerol 3-phosphate  (cytosol)
   Genes: 1185660.4.peg.1658 or 1185660.4.peg.503

5. CDP-diacylglycerol synthetase (n-C16:1), EC 2.7.7.41
   CDP-1,2-dihexadec-9-enoylglycerol + Diphosphate ⇌ CTP C9H12N3O14P3 + 1,2-dihexadec-9-enoyl-sn-glycerol 3-phosphate  (cytosol)
   Genes: 1185660.4.peg.1658 or 1185660.4.peg.503

6. CDP-diacylglycerol synthetase (n-C18:0), EC 2.7.7.41
   CDP-1,2-dioctadecanoylglycerol + Diphosphate ⇌ CTP C9H12N3O14P3 + H+ + 1,2-dioctadecanoyl-sn-glycerol 3-phosphate  (cytosol)
   Genes: 1185660.4.peg.1658 or 1185660.4.peg.503

7. CDP-diacylglycerol synthetase (n-C18:1), EC 2.7.7.41
   CDP-1,2-dioctadec-11-enoylglycerol + Diphosphate ⇌ CTP C9H12N3O14P3 + 1,2-dioctadec-11-enoyl-sn-glycerol 3-phosphate  (cytosol)
   Genes: 1185660.4.peg.1658 or 1185660.4.peg.503

8. Diacylglycerol kinase (n-C16:0), EC 2.7.1.107
   ADP C10H12N5O10P2 + H+ + 1,2-dihexadecanoyl-sn-glycerol 3-phosphate ⇌ 1,2-Diacyl-sn-glycerol (dihexadecanoyl, n-C16:0) + ATP C10H12N5O13P3  (cytosol)
   Genes: 1185660.4.peg.885

9. Phospholipase A1 (phosphatidate, n-C16:0), EC 3.1.1.32
   2-hexadecanoyl-sn-glycerol 3-phosphate + H+ + Hexadecanoate (n-C16:0) ⇌ H2O + 1,2-dihexadecanoyl-sn-glycerol 3-phosphate  (cytosol)
   Genes: 1185660.4.peg.1329

10. Phospholipase A2 (phosphatidate, n-C16:0), EC 3.1.1.4
   1-hexadecanoyl-sn-glycerol 3-phosphate + Hexadecanoate (n-C16:0) ⇌ H2O + 1,2-dihexadecanoyl-sn-glycerol 3-phosphate  (cytosol)
   Genes: 1185660.4.peg.1329

11. Phospholipase A1 (phosphatidate, n-C14:1), EC 3.1.1.32
   H2O + 1,2-ditetradec-7-enoyl-sn-glycerol 3-phosphate → 2-tetradec-7-enoyl-sn-glycerol 3-phosphate + Tetradecenoate (n-C14:1)  (cytosol)
   Genes: 1185660.4.peg.1329

12. Lysophospholipase L2 (2-acylglycerophosphotidate, n-C14:1), EC 3.1.1.5
   2-tetradec-7-enoyl-sn-glycerol 3-phosphate + H2O → Glycerol 3-phosphate + H+ + Tetradecenoate (n-C14:1)  (cytosol)
   Genes: 1185660.4.peg.477

13. Glycerol-3-phosphate acyltransferase (C12:0), EC 2.3.1.15
   Dodecanoyl-ACP (n-C12:0ACP) + Glycerol 3-phosphate → 1-dodecanoyl-sn-glycerol 3-phosphate + ACP  (cytosol)
   Genes: 1185660.4.peg.4105

14. 1-tetradecanoyl-sn-glycerol 3-phosphate O-acyltransferase (n-C12:0), EC 2.3.1.51
   1-dodecanoyl-sn-glycerol 3-phosphate + Dodecanoyl-ACP (n-C12:0ACP) + H+ → ACP + 1,2-didodecanoyl-sn-glycerol 3-phosphate  (cytosol)
   Genes: 1185660.4.peg.502 or 1185660.4.peg.487 or 1185660.4.peg.176

15. Phospholipase A1 (phosphatidate, n-C12:0), EC 3.1.1.32
   2-dodecanoyl-sn-glycerol 3-phosphate + Dodecanoate (n-C12:0) + H+ ⇌ H2O + 1,2-didodecanoyl-sn-glycerol 3-phosphate  (cytosol)
   Genes: 1185660.4.peg.1329

16. Phospholipase A2 (phosphatidate, n-C12:0), EC 3.1.1.4
   1-dodecanoyl-sn-glycerol 3-phosphate + Dodecanoate (n-C12:0) + 2 H+ ⇌ H2O + 1,2-didodecanoyl-sn-glycerol 3-phosphate  (cytosol)
   Genes: 1185660.4.peg.1329

17. Glycerol-3-phosphate acyltransferase (C14:0), EC 2.3.1.15
   Glycerol 3-phosphate + Myristoyl-ACP (n-C14:0ACP) → 1-tetradecanoyl-sn-glycerol 3-phosphate + ACP  (cytosol)
   Genes: 1185660.4.peg.4105

18. 1-tetradecanoyl-sn-glycerol 3-phosphate O-acyltransferase (n-C14:0), EC 2.3.1.51
   1-tetradecanoyl-sn-glycerol 3-phosphate + Myristoyl-ACP (n-C14:0ACP) → ACP + 1,2-ditetradecanoyl-sn-glycerol 3-phosphate  (cytosol)
   Genes: 1185660.4.peg.487 or 1185660.4.peg.176 or 1185660.4.peg.502

19. Phospholipase A1 (phosphatidate, n-C14:0), EC 3.1.1.32
   H2O + 1,2-ditetradecanoyl-sn-glycerol 3-phosphate ⇌ 2-tetradecanoyl-sn-glycerol 3-phosphate + Tetradecanoate (n-C14:0)  (cytosol)
   Genes: 1185660.4.peg.1329

20. Lysophospholipase L2 (2-acylglycerophosphotidate, n-C14:0), EC 3.1.1.5
   Glycerol 3-phosphate + 2 H+ + Tetradecanoate (n-C14:0) ⇌ 2-tetradecanoyl-sn-glycerol 3-phosphate + H2O  (cytosol)
   Genes: 1185660.4.peg.477

21. Lysophospholipase L1 (2-acylglycerophosphotidate, n-C14:0), EC 3.1.1.5
   Glycerol 3-phosphate + H+ + Tetradecanoate (n-C14:0) ⇌ 1-tetradecanoyl-sn-glycerol 3-phosphate + H2O  (cytosol)
   Genes: 1185660.4.peg.477

22. Phospholipase A2 (phosphatidate, n-C14:0), EC 3.1.1.4
   1-tetradecanoyl-sn-glycerol 3-phosphate + H+ + Tetradecanoate (n-C14:0) ⇌ H2O + 1,2-ditetradecanoyl-sn-glycerol 3-phosphate  (cytosol)
   Genes: 1185660.4.peg.1329

23. Glycerol-3-phosphate acyltransferase (C14:1), EC 2.3.1.15
   Glycerol 3-phosphate + H+ + Cis-tetradec-7-enoyl-[acyl-carrier protein] (n-C14:1) → 1-tetradec-7-enoyl-sn-glycerol 3-phosphate + ACP  (cytosol)
   Genes: 1185660.4.peg.4105

24. 1-tetradec-7-enoyl-sn-glycerol 3-phosphate O-acyltransferase (n-C14:1), EC 2.3.1.51
   1-tetradec-7-enoyl-sn-glycerol 3-phosphate + Cis-tetradec-7-enoyl-[acyl-carrier protein] (n-C14:1) → ACP + 1,2-ditetradec-7-enoyl-sn-glycerol 3-phosphate  (cytosol)
   Genes: 1185660.4.peg.502 or 1185660.4.peg.487 or 1185660.4.peg.176

25. Phospholipase A2 (phosphatidate, n-C14:1), EC 3.1.1.4
   H2O + 1,2-ditetradec-7-enoyl-sn-glycerol 3-phosphate → 1-tetradec-7-enoyl-sn-glycerol 3-phosphate + Tetradecenoate (n-C14:1)  (cytosol)
   Genes: 1185660.4.peg.1329

26. Lysophospholipase L1 (2-acylglycerophosphotidate, n-C14:1), EC 3.1.1.5
   1-tetradec-7-enoyl-sn-glycerol 3-phosphate + H2O → Glycerol 3-phosphate + H+ + Tetradecenoate (n-C14:1)  (cytosol)
   Genes: 1185660.4.peg.477

27. Glycerol-3-phosphate acyltransferase (C16:0), EC 2.3.1.15
   Glycerol 3-phosphate + 3 H+ + Palmitoyl-ACP (n-C16:0ACP) → 1-hexadecanoyl-sn-glycerol 3-phosphate + ACP  (cytosol)
   Genes: 1185660.4.peg.4105

28. 1-hexadecanoyl-sn-glycerol 3-phosphate O-acyltransferase (n-C16:0), EC 2.3.1.51
   1-hexadecanoyl-sn-glycerol 3-phosphate + Palmitoyl-ACP (n-C16:0ACP) → ACP + 1,2-dihexadecanoyl-sn-glycerol 3-phosphate  (cytosol)
   Genes: 1185660.4.peg.487 or 1185660.4.peg.176 or 1185660.4.peg.502

29. Glycerol-3-phosphate acyltransferase (C16:1), EC 2.3.1.15
   Glycerol 3-phosphate + 3 H+ + Cis-hexadec-9-enoyl-[acyl-carrier protein] (n-C16:1) → 1-hexadec-9-enoyl-sn-glycerol 3-phosphate + ACP  (cytosol)
   Genes: 1185660.4.peg.4105

30. 1-hexadec-7-enoyl-sn-glycerol 3-phosphate O-acyltransferase (n-C16:1), EC 2.3.1.51
   1-hexadec-9-enoyl-sn-glycerol 3-phosphate + H+ + Cis-hexadec-9-enoyl-[acyl-carrier protein] (n-C16:1) → ACP + 1,2-dihexadec-9-enoyl-sn-glycerol 3-phosphate  (cytosol)
   Genes: 1185660.4.peg.487 or 1185660.4.peg.176 or 1185660.4.peg.502

31. Glycerol-3-phosphate acyltransferase (C18:0), EC 2.3.1.15
   Glycerol 3-phosphate + H+ + Octadecanoyl-ACP (n-C18:0ACP) → 1-octadecanoyl-sn-glycerol 3-phosphate + ACP  (cytosol)
   Genes: 1185660.4.peg.4105

32. 1-octadecanoyl-sn-glycerol 3-phosphate O-acyltransferase (n-C18:0), EC 2.3.1.51
   1-octadecanoyl-sn-glycerol 3-phosphate + 2 H+ + Octadecanoyl-ACP (n-C18:0ACP) → ACP + 1,2-dioctadecanoyl-sn-glycerol 3-phosphate  (cytosol)
   Genes: 1185660.4.peg.176 or 1185660.4.peg.487 or 1185660.4.peg.502

33. Phospholipase A2 (phosphatidate, n-C18:0), EC 3.1.1.4
   1-octadecanoyl-sn-glycerol 3-phosphate + H+ + Octadecanoate (n-C18:0) → H2O + 1,2-dioctadecanoyl-sn-glycerol 3-phosphate  (cytosol)
   Genes: 1185660.4.peg.1329

34. Glycerol-3-phosphate acyltransferase (C18:1), EC 2.3.1.15
   Glycerol 3-phosphate + H+ + Cis-octadec-11-enoyl-[acyl-carrier protein] (n-C18:1) → 1-octadec-11-enoyl-sn-glycerol 3-phosphate + ACP  (cytosol)
   Genes: 1185660.4.peg.4105

35. 1-octadec-7-enoyl-sn-glycerol 3-phosphate O-acyltransferase (n-C18:1), EC 2.3.1.51
   1-octadec-11-enoyl-sn-glycerol 3-phosphate + Cis-octadec-11-enoyl-[acyl-carrier protein] (n-C18:1) → ACP + 1,2-dioctadec-11-enoyl-sn-glycerol 3-phosphate  (cytosol)
   Genes: 1185660.4.peg.502 or 1185660.4.peg.176 or 1185660.4.peg.487

36. Glycerol-3-phosphate dehydrogenase (NAD), EC 1.1.1.8, 1.1.1.94
   Dihydroxyacetone phosphate + H+ + NADH ⇌ Glycerol 3-phosphate + NAD+  (cytosol)
   Genes: 1185660.4.peg.202 or 1185660.4.peg.202

37. Glycerophosphodiester phosphodiesterase (Glycerophosphoglycerol), EC 3.1.4.46
   Glycerol 3-phosphate + Glycerol + H+ ⇌ Glycerophosphoglycerol + H2O  (cytosol)
   Genes: 1185660.4.peg.1164 or 1185660.4.peg.78

38. Lysophospholipase L1 (2-acylglycerophosphotidate, n-C12:0), EC 3.1.1.5
   Dodecanoate (n-C12:0) + Glycerol 3-phosphate + H+ → 1-dodecanoyl-sn-glycerol 3-phosphate + H2O  (cytosol)
   Genes: 1185660.4.peg.477

39. Lysophospholipase L1 (2-acylglycerophosphotidate, n-C16:0), EC 3.1.1.5
   Glycerol 3-phosphate + 2 H+ + Hexadecanoate (n-C16:0) → 1-hexadecanoyl-sn-glycerol 3-phosphate + H2O  (cytosol)
   Genes: 1185660.4.peg.477

40. Lysophospholipase L1 (2-acylglycerophosphotidate, n-C18:0), EC 3.1.1.5
   Glycerol 3-phosphate + H+ + Octadecanoate (n-C18:0) → 1-octadecanoyl-sn-glycerol 3-phosphate + H2O  (cytosol)
   Genes: 1185660.4.peg.477

41. Lysophospholipase L2 (2-acylglycerophosphotidate, n-C12:0), EC 3.1.1.5
   Dodecanoate (n-C12:0) + Glycerol 3-phosphate + 2 H+ → 2-dodecanoyl-sn-glycerol 3-phosphate + H2O  (cytosol)
   Genes: 1185660.4.peg.477

42. Lysophospholipase L2 (2-acylglycerophosphotidate, n-C16:0), EC 3.1.1.5
   Glycerol 3-phosphate + H+ + Hexadecanoate (n-C16:0) → 2-hexadecanoyl-sn-glycerol 3-phosphate + H2O  (cytosol)
   Genes: 1185660.4.peg.477

43. Lysophospholipase L2 (2-acylglycerophosphotidate, n-C18:0), EC 3.1.1.5
   Glycerol 3-phosphate + H+ + Octadecanoate (n-C18:0) → 2-octadecanoyl-sn-glycerol 3-phosphate + H2O  (cytosol)
   Genes: 1185660.4.peg.477

44. Phospholipase A1 (phosphatidate, n-C18:0), EC 3.1.1.32
   2-octadecanoyl-sn-glycerol 3-phosphate + H+ + Octadecanoate (n-C18:0) → H2O + 1,2-dioctadecanoyl-sn-glycerol 3-phosphate  (cytosol)
   Genes: 1185660.4.peg.1329

45. Phosphatidylglycerol synthase (n-C12:0), EC 2.7.8.5
   CMP C9H12N3O8P + Phosphatidylglycerophosphate (didodecanoyl, n-C12:0) ⇌ CDP-1,2-didodecanoylglycerol + Glycerol 3-phosphate  (cytosol)
   Genes: 1185660.4.peg.496 or 1185660.4.peg.2313

46. Phosphatidylserine syntase (n-C12:0), EC 2.7.8.8
   CDP-1,2-didodecanoylglycerol + L-Serine → CMP C9H12N3O8P + 2 H+ + Phosphatidylserine (didodecanoyl, n-C12:0)  (cytosol)
   Genes: 1185660.4.peg.3482 or 1185660.4.peg.2356

47. Phosphatidylglycerol synthase (n-C16:0), EC 2.7.8.5
   CMP C9H12N3O8P + H+ + Phosphatidylglycerophosphate (dihexadecanoyl, n-C16:0) ⇌ CDP-1,2-dihexadecanoylglycerol + Glycerol 3-phosphate  (cytosol)
   Genes: 1185660.4.peg.496 or 1185660.4.peg.2313

48. Phosphatidylserine syntase (n-C16:0), EC 2.7.8.8
   CDP-1,2-dihexadecanoylglycerol + L-Serine → CMP C9H12N3O8P + H+ + Phosphatidylserine (dihexadecanoyl, n-C16:0)  (cytosol)
   Genes: 1185660.4.peg.3482 or 1185660.4.peg.2356

49. Phosphatidylglycerol synthase (n-C16:1), EC 2.7.8.5
   CMP C9H12N3O8P + H+ + Phosphatidylglycerophosphate (dihexadec-9-enoyl, n-C16:1) ⇌ CDP-1,2-dihexadec-9-enoylglycerol + Glycerol 3-phosphate  (cytosol)
   Genes: 1185660.4.peg.2313 or 1185660.4.peg.496

50. Phosphatidylserine syntase (n-C16:1), EC 2.7.8.8
   CDP-1,2-dihexadec-9-enoylglycerol + L-Serine → CMP C9H12N3O8P + 2 H+ + Phosphatidylserine (dihexadec-9-enoyl, n-C16:1)  (cytosol)
   Genes: 1185660.4.peg.2356 or 1185660.4.peg.3482

51. Phosphatidylglycerol synthase (n-C18:0), EC 2.7.8.5
   CMP C9H12N3O8P + H+ + Phosphatidylglycerophosphate (dioctadecanoyl, n-C18:0) ⇌ CDP-1,2-dioctadecanoylglycerol + Glycerol 3-phosphate  (cytosol)
   Genes: 1185660.4.peg.2313 or 1185660.4.peg.496

52. Phosphatidylserine syntase (n-C18:0), EC 2.7.8.8
   CDP-1,2-dioctadecanoylglycerol + L-Serine → CMP C9H12N3O8P + H+ + Phosphatidylserine (dioctadecanoyl, n-C18:0)  (cytosol)
   Genes: 1185660.4.peg.2356 or 1185660.4.peg.3482

53. Phosphatidylglycerol synthase (n-C18:1), EC 2.7.8.5
   CMP C9H12N3O8P + Phosphatidylglycerophosphate (dioctadec-11-enoyl, n-C18:1) ⇌ CDP-1,2-dioctadec-11-enoylglycerol + Glycerol 3-phosphate  (cytosol)
   Genes: 1185660.4.peg.2313 or 1185660.4.peg.496

54. Phosphatidylserine syntase (n-C18:1), EC 2.7.8.8
   CDP-1,2-dioctadec-11-enoylglycerol + L-Serine → CMP C9H12N3O8P + 2 H+ + Phosphatidylserine (dioctadec-11-enoyl, n-C18:1)  (cytosol)
   Genes: 1185660.4.peg.3482 or 1185660.4.peg.2356

55. Phosphatidylserine decarboxylase (n-C18:1), EC 4.1.1.65
   CO2 + Phosphatidylethanolamine (dioctadec-11-enoyl, n-C18:1) ⇌ 2 H+ + Phosphatidylserine (dioctadec-11-enoyl, n-C18:1)  (cytosol)
   Genes: 1185660.4.peg.2635

56. Phosphatidylserine decarboxylase (n-C18:0), EC 4.1.1.65
   CO2 + Phosphatidylethanolamine (dioctadecanoyl, n-C18:0) ⇌ H+ + Phosphatidylserine (dioctadecanoyl, n-C18:0)  (cytosol)
   Genes: 1185660.4.peg.2635

57. Phosphatidylserine decarboxylase (n-C16:1), EC 4.1.1.65
   CO2 + Phosphatidylethanolamine (dihexadec-9enoyl, n-C16:1) ⇌ 2 H+ + Phosphatidylserine (dihexadec-9-enoyl, n-C16:1)  (cytosol)
   Genes: 1185660.4.peg.2635

58. Phosphatidylserine decarboxylase (n-C16:0), EC 4.1.1.65
   CO2 + Phosphatidylethanolamine (dihexadecanoyl, n-C16:0) ⇌ H+ + Phosphatidylserine (dihexadecanoyl, n-C16:0)  (cytosol)
   Genes: 1185660.4.peg.2635

59. Phosphatidylserine decarboxylase (n-C12:0), EC 4.1.1.65
   CO2 + Phosphatidylethanolamine (didodecanoyl, n-C12:0) ⇌ 2 H+ + Phosphatidylserine (didodecanoyl, n-C12:0)  (cytosol)
   Genes: 1185660.4.peg.2635

60. Glycerophosphodiester phosphodiesterase (Glycerophosphocholine), EC 3.1.4.2, 3.1.4.46
   Sn-Glycero-3-phosphocholine + H2O → Choline C5H14NO + Glycerol 3-phosphate + H+  (cytosol)
   Genes: 1185660.4.peg.78 or 1185660.4.peg.1164

61. Glycerophosphodiester phosphodiesterase (Glycerophosphoethanolamine), EC 3.1.4.2, 3.1.4.46
   Sn-Glycero-3-phosphoethanolamine + H2O → Ethanolamine + Glycerol 3-phosphate + H+  (cytosol)
   Genes: 1185660.4.peg.78 or 1185660.4.peg.1164

62. Lysophospholipase L2 (2-acylglycerophosphoethanolamine, n-C16:0), EC 3.1.1.5
   Sn-Glycero-3-phosphoethanolamine + H+ + Hexadecanoate (n-C16:0) ⇌ 2-Acyl-sn-glycero-3-phosphoethanolamine (n-C16:0) + H2O  (cytosol)
   Genes: 1185660.4.peg.477

63. Lysophospholipase L2 (2-acylglycerophosphoethanolamine, n-C18:0), EC 3.1.1.5
   Sn-Glycero-3-phosphoethanolamine + H+ + Octadecanoate (n-C18:0) ⇌ 2-Acyl-sn-glycero-3-phosphoethanolamine (n-C18:0) + H2O  (cytosol)
   Genes: 1185660.4.peg.477

Subsystem: Glycerophospholipid metabolism